# Protein modification > phosphorylation > TKL protein kinase superfamily > RLCK-IX receptor-like protein kinase families

Organism: Oryza brachyantha
Source: MapMan bin assignment (PLAZA 5.0)

Protein modification > phosphorylation > TKL protein kinase superfamily > RLCK-IX receptor-like protein kinase families > receptor-like protein kinase (RLCK-IXa) (3):
- LOC102716177 (probable serine/threonine-protein kinase PBL21)
- LOC102705626 (probable leucine-rich repeat receptor-like protein kinase At5g49770)
- OB01G52210

Protein modification > phosphorylation > TKL protein kinase superfamily > RLCK-IX receptor-like protein kinase families > receptor-like protein kinase (RLCK-IXb) (14):
- LOC102722964 (U-box domain-containing protein 35)
- LOC102701205 (U-box domain-containing protein 33-like)
- OB02G17910
- LOC102704644 (U-box domain-containing protein 33-like)
- OB02G44600
- OB06G26750
- LOC102702629 (U-box domain-containing protein 33-like)
- OB01G30320
- LOC102702349 (U-box domain-containing protein 33-like)
- OB06G15450
- LOC102708645 (U-box domain-containing protein 33-like)
- LOC102719736 (U-box domain-containing protein 52)
- OB02G13410
- LOC102708923 (U-box domain-containing protein 33-like)

Identifier: 18.4.1.39
Parent bin: Protein modification > phosphorylation > TKL protein kinase superfamily
Child terms with annotated genes: Protein modification > phosphorylation > TKL protein kinase superfamily > RLCK-IX receptor-like protein kinase families > receptor-like protein kinase (RLCK-IXa) (3); Protein modification > phosphorylation > TKL protein kinase superfamily > RLCK-IX receptor-like protein kinase families > receptor-like protein kinase (RLCK-IXb) (14)
